Lipoprotein biosynthesis (N-acyl transfer) in Mycetocola tolaasinivorans

Class: Protein modification. Proteins placed by automatic annotation (unreviewed entries).

Member: apolipoprotein N-acyltransferase (EC 2.3.1.269). Genes: lnt (D9V32_13390, A0A3L7A2F8)
  N-terminal S-1,2-diacyl-sn-glyceryl-L-cysteinyl-[lipoprotein] + a glycerophospholipid = N-acyl-S-1,2-diacyl-sn-glyceryl-L-cysteinyl-[lipoprotein] + a 2-acyl-sn-glycero-3-phospholipid + H(+) [RHEA:48228]
